Heme O biosynthesis in Pseudochryseolinea flava

Class: Porphyrin-containing compound metabolism. Proteins placed by automatic annotation (unreviewed entries).

Sub-pathway: heme O from protoheme
Step 1 of 1: heme o synthase (EC 2.5.1.141). Genes: cyoE (DQQ10_22850, A0A364XXR5)
  heme b + (2E,6E)-farnesyl diphosphate + H2O = Fe(II)-heme o + diphosphate [RHEA:28070]
